Organism: Limihaloglobus sulfuriphilus SM-Chi-D1, genome GCF_001999965.1 (Planctomycetota); 1 of 3 orthologous groups of one pathway present.

- ThrC, Threonine synthase (COG0498; EC 4.2.3.1): SMSP2_RS08540 (WP_146683544.1, 446 aa)
  O-phospho-L-homoserine + H2O = L-threonine + phosphate
Not found in this genome: ThrB (COG0083), SrkA (COG2334)

Pathway or system: Threonine biosynthesis.
